One subsystem of Path2Models BMID000000142742, a genome-scale metabolic model of Candidatus Uzinura diaspidicola str. ASNER: 4 reactions and 2 genes.
The model assigns no subsystems; reactions are grouped by the KEGG pathway of their KEGG reaction, so a group may be only a fragment of its pathway. Arrows are two-way because the pipeline did not curate directions.

reaction | equation | compartment | EC | gene rule | PMID
protein N6-(octanoyl)lysine:sulfur sulfurtransferase | 2 5'-deoxyadenosine + 2 L-methionine zwitterion + a [lipoyl-carrier protein] N6-lipoyl-L-lysine <=> 2 S-adenosyl-L-methionine + Protein N6-(octanoyl)lysine + 2 a sulfur acceptor | intracellular | 2.8.1.8 | ASNER_189 | -
octanoyl-[acp]:protein N6-octanoyltransferase | apoprotein + octanoyl-[acyl-carrier protein] <=> Protein N6-(octanoyl)lysine + holo-[acyl-carrier protein] | intracellular | 2.3.1.181 | ASNER_193 | -
lipoyl-[acp]:protein N6-lipoyltransferase | holo-[acyl-carrier protein] + a [lipoyl-carrier protein] N6-lipoyl-L-lysine <=> Lipoyl-[acp] + apoprotein | intracellular | 2.3.1.181 | ASNER_193 | -
octanoyl-[acp]:sulfur sulfurtransferase | 2 5'-deoxyadenosine + 2 L-methionine zwitterion + Lipoyl-[acp] <=> 2 S-adenosyl-L-methionine + 2 a sulfur acceptor + octanoyl-[acyl-carrier protein] | intracellular | 2.8.1.8 | ASNER_189 | -

Subsystem: Lipoic acid metabolism